Organism: Salvia bowleyana
Source: MapMan bin assignment (PLAZA 5.0)

Genes assigned to this bin (3):
- SalBow1G4063
- SalBow5G2719
- SalBow6G2605

MapMan bin: Chromatin organisation > nucleosome remodeling > other chromatin remodeling activities > SSO1653-like group > chromatin remodeling factor (ERCC6)
Identifier: 12.4.8.2.3
Parent bin: Chromatin organisation > nucleosome remodeling > other chromatin remodeling activities > SSO1653-like group
